MapMan bin: Protein biosynthesis > ribosome biogenesis > large ribosomal subunit (LSU) > LSU proteome > component RPL37
Species: Asparagus officinalis
Database: MapMan bin assignment (PLAZA 5.0)
Identifier: 17.1.2.1.39
Parent bin: Protein biosynthesis > ribosome biogenesis > large ribosomal subunit (LSU) > LSU proteome

Genes assigned to this bin (4):
evm.TU.AsparagusV1_07.1991.V1.1, evm.TU.AsparagusV1_01.767.V1.1, evm.TU.AsparagusV1_04.198.V1.1, evm.TU.AsparagusV1_10.1891.V1.1
